Cationic antimicrobial peptide (CAMP) resistance - Blastochloris tepida
KEGG pathway blag01503
Organism: Blastochloris tepida (Prokaryotes > Bacteria > Alphaproteobacteria > Blastochloris)
The steps and any description are KEGG's general ones. This genome's genes are matched to them by orthology.
Class: Human Diseases > Drug resistance: antimicrobial

Cationic antimicrobial peptides (CAMPs) play an important role in host defense against microbial infection and are key components of the innate immune response. These are found among all classes of life ranging from prokaryotes to humans. In addition to the natural peptides, thousands of synthetic variants have been produced. CAMPs weaken the integrity of the bacterial inner and outer membranes and subsequently kill bacterial cells. On the other hand, bacteria have developed a number of mechanisms against CAMPs. These resistance mechanisms include decreased affinity to CAMPs by substitution of anionic cell surface constituents with cationic molecules; biosynthesis and crosslinking of cell envelope components; external trapping mechanisms that bind or neutralize the CAMPs by direct secretion of proteins, or the release of CAMPs binding molecules from the host cell surface; membrane efflux pumps; and production of peptidases.

## Interactions and regulation (reference wiring, genes placed by orthology)
- BLTE_18990 [prtC]/BLTE_19130 [prtC] inhibits LL-37.
- BLTE_04820 [acrA]/BLTE_25730 [acrA]/BLTE_30670 [acrA] binds BLTE_04830 [acrB]/BLTE_25740 [acrB]/BLTE_30660 [acrB].
- The complex of BLTE_04820 [acrA]/BLTE_25730 [acrA]/BLTE_30670 [acrA] + BLTE_04830 [acrB]/BLTE_25740 [acrB]/BLTE_30660 [acrB] binds BLTE_12100 [tolC].
- lpxA activates KDO2-lipid A.

## Genes
- BLTE_18990: hypothetical protein [K01406; EC 3.4.24.40]
- BLTE_19130: hypothetical protein [K01406; EC 3.4.24.40]
- BLTE_14050: N-acetylmuramoyl-L-alanine amidase [K01448; EC 3.5.1.28]
- BLTE_00690: serine protease [K04771; EC 3.4.21.107]
- BLTE_02690: hypothetical protein [K04771; EC 3.4.21.107]
- BLTE_22070: serine peptidase [K04771; EC 3.4.21.107]
- BLTE_04820: MexH family multidrug efflux RND transporter periplasmic adaptor subunit [K03585]
- BLTE_25730: RND transporter MFP subunit [K03585]
- BLTE_30670: membrane protein [K03585]
- BLTE_04830: acriflavine resistance protein B [K18138]
- BLTE_25740: transporter [K18138]
- BLTE_30660: multidrug transporter AcrB [K18138]
- BLTE_12100: channel protein TolC [K12340]
- lpxA (BLTE_09440): acyl-[acyl-carrier-protein]--UDP-N-acetylglucosam ine O-acyltransferase [K00677; EC 2.3.1.129]
